Energy Metabolism in Pelobacter acetylenicus DSM 3246
Subsystem of EMBL GEMs Pelobacter acetylenicus DSM 3246, a genome-scale metabolic model of Pelobacter acetylenicus DSM 3246. It holds 6 reactions and 7 genes.
The model file names no subsystems; reactions are grouped by the subsystem or pathway that their identifiers have in BiGG, VMH, KEGG or MetaCyc, so a group may be only a fragment of its pathway.

1. Quinon:iron(III) oxidoreductase
   2 Fe3+ [extracellular space] + Ubiquinol [cytosol] -> 2 Fe2+ [extracellular space] + 2 H+ [extracellular space] + Ubiquinone [cytosol]

2. NADH dehydrogenase
   3 H+ [cytosol] + Nicotinamide adenine dinucleotide - reduced [cytosol] + Ubiquinone [cytosol] -> Nicotinamide adenine dinucleotide [cytosol] + 2 H+ [extracellular space] + Ubiquinol [cytosol]
   Genes: WP_072287824.1 or WP_083558812.1

3. Ferredoxin NADH linked hydrogenase
   3 H+ + Nicotinamide adenine dinucleotide - reduced + Ferredoxin (reduced form 4:2) -> 2 H2 + Nicotinamide adenine dinucleotide + Ferredoxin (oxidized form 4:2)  (cytosol)
   Genes: WP_072287682.1 and WP_072287822.1 and WP_072287824.1

4. Ferredoxin NADPH linked hydrogenase
   2 H2 + Nicotinamide adenine dinucleotide phosphate + Ferredoxin (oxidized form 4:2) <-> 3 H+ + Nicotinamide adenine dinucleotide phosphate - reduced + Ferredoxin (reduced form 4:2)  (cytosol)
   Genes: WP_072287682.1 and WP_072287822.1 and WP_072287824.1

5. Rubredoxin oxidoreductase
   Nicotinamide adenine dinucleotide - reduced + 2 Rubredoxin oxidized -> H+ + Nicotinamide adenine dinucleotide + 2 Rubredoxin reduced  (cytosol)
   Genes: WP_072286838.1 and WP_072287656.1

6. Rubredoxin oxygen reductase
   4 H+ + O2 + 4 Rubredoxin reduced -> 2 H2O + 4 Rubredoxin oxidized  (cytosol)
   Genes: WP_072286838.1 and WP_072286839.1

Genes: WP_072287682.1, WP_072287822.1, WP_072287824.1, WP_083558812.1, WP_072286838.1, WP_072287656.1, WP_072286839.1